Arginine and proline metabolism in Yersinia kristensenii Y231
Subsystem of AGORA2 Yersinia kristensenii Y231, a genome-scale metabolic model of Yersinia kristensenii Y231, version 2.01. It holds 34 reactions and 37 genes.

1. 5-deoxyadenosine nuclosidase
   5-Deoxyadenosine + Water → 5-deoxyribose + Adenine  (cytosol)

2. acetylglutamate kinase, EC 2.7.2.8
   N-acetyl-L-glutamate(2-) + ATP → N-acetyl-L-gamma-glutamyl phosphate(3-) + ADP  (cytosol)
   Genes: Yersinia_kristensenii_Y231__.RAST.CDS.2776

3. Trans-aconitate methyltransferase, EC 2.1.1.144
   trans-Aconitate + S-Adenosyl-L-methionine → E-3-carboxy-2-pentenedioate 6-methyl ester + S-Adenosyl-L-homocysteine  (cytosol)
   Genes: Yersinia_kristensenii_Y231__.RAST.CDS.1103

4. acetylornithine transaminase, EC 2.6.1.11
   N(2)-acetyl-L-ornithine + 2-Oxoglutarate ⇌ 2-acetamido-5-oxopentanoate + L-glutamate  (cytosol)
   Genes: Yersinia_kristensenii_Y231__.RAST.CDS.2355

5. glutamate 5-kinase, EC 2.7.2.11
   ATP + L-glutamate → ADP + L-Glutamate 5-phosphate  (cytosol)
   Genes: Yersinia_kristensenii_Y231__.RAST.CDS.3715

6. Glutamate-5-semialdehyde dehydrogenase, reversible, EC 1.2.1.41
   L-Glutamate 5-phosphate + proton + Nicotinamide adenine dinucleotide phosphate - reduced ⇌ L-Glutamate 5-semialdehyde + Nicotinamide adenine dinucleotide phosphate + hydrogenphosphate  (cytosol)
   Genes: Yersinia_kristensenii_Y231__.RAST.CDS.3716

7. Adenosylmethionine Decarboxylase, EC 4.1.1.50
   S-Adenosyl-L-methionine + proton → S-Adenosylmethioninamine + Carbon dioxide  (cytosol)
   Genes: Yersinia_kristensenii_Y231__.RAST.CDS.1807

8. allophanate hydrolase, EC 3.5.1.54
   Allophanate + Water + 3 proton → 2 Carbon dioxide + 2 Ammonium  (cytosol)
   Genes: Yersinia_kristensenii_Y231__.RAST.CDS.1213 and Yersinia_kristensenii_Y231__.RAST.CDS.1212

9. amidase, EC 3.5.1.4
   4-Guanidinobutanamide + Water → 4-Guanidinobutanoate + Ammonium  (cytosol)
   Genes: Yersinia_kristensenii_Y231__.RAST.CDS.1701 or Yersinia_kristensenii_Y231__.RAST.CDS.3669

10. amidase, EC 3.5.1.4
   Water + 2-Phenylacetamide → Ammonium + phenylacetate  (cytosol)
   Genes: Yersinia_kristensenii_Y231__.RAST.CDS.3669 or Yersinia_kristensenii_Y231__.RAST.CDS.1701

11. amidase, EC 3.5.1.4
   Acetamide + Water → Acetate + Ammonium  (cytosol)
   Genes: Yersinia_kristensenii_Y231__.RAST.CDS.3669 or Yersinia_kristensenii_Y231__.RAST.CDS.1701

12. amidase, EC 3.5.1.4
   Acrylamide + Water → acrylate + Ammonium  (cytosol)
   Genes: Yersinia_kristensenii_Y231__.RAST.CDS.1701 or Yersinia_kristensenii_Y231__.RAST.CDS.3669

13. Arginine deiminase, EC 3.5.3.6
   L-arginine + Water → L-citrulline + Ammonium  (cytosol)
   Genes: Yersinia_kristensenii_Y231__.RAST.CDS.1968

14. arginine decarboxylase, EC 4.1.1.19
   L-arginine + proton → agmatinium(2+) + Carbon dioxide  (cytosol)
   Genes: Yersinia_kristensenii_Y231__.RAST.CDS.3480

15. Agmantine deiminase, EC 3.5.3.12
   agmatinium(2+) + Water → N-Carbamoylputrescine + Ammonium  (cytosol)
   Genes: Yersinia_kristensenii_Y231__.RAST.CDS.3467

16. Arginine succinyltransferase, EC 2.3.1.109
   L-arginine + Succinyl-CoA → Coenzyme A + proton + N2-Succinyl-L-arginine  (cytosol)
   Genes: Yersinia_kristensenii_Y231__.RAST.CDS.719

17. Succinylarginine dihydrolase, EC 2.6.1.69
   2 Water + 2 proton + N2-Succinyl-L-arginine → Carbon dioxide + 2 Ammonium + N2-Succinyl-L-ornithine  (cytosol)
   Genes: Yersinia_kristensenii_Y231__.RAST.CDS.717

18. Succinylornithine transaminase, EC 2.6.1.81
   2-Oxoglutarate + N2-Succinyl-L-ornithine → L-glutamate + N2-Succinyl-L-glutamate 5-semialdehyde  (cytosol)
   Genes: Yersinia_kristensenii_Y231__.RAST.CDS.720

19. Succinylglutamic semialdehyde dehydrogenase, EC 1.2.1.71
   Water + Nicotinamide adenine dinucleotide + N2-Succinyl-L-glutamate 5-semialdehyde → 2 proton + Nicotinamide adenine dinucleotide - reduced + N2-Succinyl-L-glutamate  (cytosol)
   Genes: Yersinia_kristensenii_Y231__.RAST.CDS.718

20. Succinylglutamate desuccinylase, EC 3.5.1.96
   Water + N2-Succinyl-L-glutamate → L-glutamate + Succinate  (cytosol)
   Genes: Yersinia_kristensenii_Y231__.RAST.CDS.716

21. L-Erythro-4-Hydroxyglutamate:2-Oxoglutarate Aminotransferase, EC 2.6.1.1
   2-Oxoglutarate + erythro-4-hydroxy-L-glutamate(1-) → 4-hydroxy-2-oxoglutarate(2-) + L-glutamate  (cytosol)
   Genes: Yersinia_kristensenii_Y231__.RAST.CDS.4238 or Yersinia_kristensenii_Y231__.RAST.CDS.1640 or Yersinia_kristensenii_Y231__.RAST.CDS.3991

22. 2-dehydro-3-deoxy-phosphogluconate aldolase, EC 4.1.2.14
   4-hydroxy-2-oxoglutarate(2-) ⇌ glyoxylate + Pyruvate  (cytosol)
   Genes: Yersinia_kristensenii_Y231__.RAST.CDS.649 and Yersinia_kristensenii_Y231__.RAST.CDS.649

23. methylthioadenosine nucleosidase, EC 3.2.2.16
   5-Methylthioadenosine + Water → 5-Methylthio-D-ribose + Adenine  (cytosol)
   Genes: Yersinia_kristensenii_Y231__.RAST.CDS.1775 and Yersinia_kristensenii_Y231__.RAST.CDS.1775

24. 5-methylthioribose kinase, EC 2.7.1.100
   5-Methylthio-D-ribose + ATP → 5-Methylthio-5-deoxy-D-ribose 1-phosphate + ADP + proton  (cytosol)
   Genes: Yersinia_kristensenii_Y231__.RAST.CDS.3677

25. 5-Methylthioribose-1-Phosphate Isomerase, EC 5.3.1.23
   5-Methylthio-5-deoxy-D-ribose 1-phosphate ⇌ 5-Methylthio-5-deoxy-D-ribulose 1-phosphate  (cytosol)
   Genes: Yersinia_kristensenii_Y231__.RAST.CDS.3675

26. 5-Methylthio-5-Deoxy-D-Ribulose 1-Phosphate Dehydratase, EC 4.2.1.109
   5-Methylthio-5-deoxy-D-ribulose 1-phosphate → 2,3-diketo-5-methylthio-1-phosphopentane + Water  (cytosol)
   Genes: Yersinia_kristensenii_Y231__.RAST.CDS.3672

27. ornithine cyclodeaminase, EC 4.3.1.12
   Ornithine → Ammonium + L-proline  (cytosol)
   Genes: Yersinia_kristensenii_Y231__.RAST.CDS.2566

28. L-ProlineNADP+ 5-oxidoreductase, EC 1.5.1.2
   Nicotinamide adenine dinucleotide phosphate + L-proline ⇌ 1-Pyrroline-5-carboxylate + 2 proton + Nicotinamide adenine dinucleotide phosphate - reduced  (cytosol)
   Genes: Yersinia_kristensenii_Y231__.RAST.CDS.3464

29. L-ProlineNAD+ 5-Oxidoreductase, EC 1.5.1.2, 1.5.99.8
   Nicotinamide adenine dinucleotide + L-proline → 1-Pyrroline-5-carboxylate + 2 proton + Nicotinamide adenine dinucleotide - reduced  (cytosol)
   Genes: Yersinia_kristensenii_Y231__.RAST.CDS.3464

30. Proline Dehydrogenase, EC 1.5.-.-, 1.5.99.8
   Flavin adenine dinucleotide oxidized + L-proline → 1-Pyrroline-5-carboxylate + Flavin adenine dinucleotide reduced + proton  (cytosol)
   Genes: Yersinia_kristensenii_Y231__.RAST.CDS.797

31. Proline dehydrogenase (trans-4-Hydroxy-L-proline), EC 1.5.99.8
   trans-4-hydroxy-L-proline + Flavin adenine dinucleotide oxidized ⇌ L-1-Pyrroline-3-hydroxy-5-carboxylate + Flavin adenine dinucleotide reduced + proton  (cytosol)
   Genes: Yersinia_kristensenii_Y231__.RAST.CDS.797

32. Spermidine acetyltransferase, EC 2.3.1.57
   Acetyl-CoA + Spermidine → N(1)-acetylspermidinium(2+) + Coenzyme A + proton  (cytosol)
   Genes: Yersinia_kristensenii_Y231__.RAST.CDS.1409

33. Spermidine acetyltransferase (N8), EC 2.3.1.57, 2.6.1.29
   Acetyl-CoA + Spermidine → Coenzyme A + proton + N(8)-acetylspermidinium(2+)  (cytosol)
   Genes: Yersinia_kristensenii_Y231__.RAST.CDS.1409

34. urease, EC 3.5.1.5
   Water + 2 proton + Urea → Carbon dioxide + 2 Ammonium  (cytosol)
   Genes: (Yersinia_kristensenii_Y231__.RAST.CDS.1619 and Yersinia_kristensenii_Y231__.RAST.CDS.1620 and Yersinia_kristensenii_Y231__.RAST.CDS.1621) or (Yersinia_kristensenii_Y231__.RAST.CDS.1616 and Yersinia_kristensenii_Y231__.RAST.CDS.1617 and Yersinia_kristensenii_Y231__.RAST.CDS.1614 and Yersinia_kristensenii_Y231__.RAST.CDS.1615)